Nucleotide metabolism > purines > phosphotransfers > guanylate kinase
Daucus carota, MapMan bin assignment (PLAZA 5.0)

Identifier: 6.1.4.2
Parent bin: Nucleotide metabolism > purines > phosphotransfers

Genes assigned to this bin (3):
- DCAR_016985
- DCAR_021293
- DCAR_013589
